Organism: Mus musculus (translated from human by orthology)

Regulation collected from pathway and interaction resources:
Csnk1d (Casein kinase I isoform delta) activates [this gene product] [SignaLink3; PMID 11818547, 23331499]
Gsk3b (Glycogen synthase kinase-3 beta) activates [this gene product] [SignaLink3; PMID 10698523, 23331499]
Binding partners, no direction known: Dvl1 [KEGG, Wang]; Mapre1 [HPRD, MPPI; PMID 10644998]; Mapre3 [HPRD, IntAct, MPPI; PMID 10644998]; Tbl1x [KEGG, Wang]

Target: Apc2
Identifier: D3YYQ9